Lipids in Pseudorhizobium pelagicum R1 200B4
Subsystem of EMBL GEMs Pseudorhizobium pelagicum R1 200B4, a genome-scale metabolic model of Pseudorhizobium pelagicum R1 200B4. It holds 5 reactions and 3 genes.
The model file names no subsystems; reactions are grouped by the subsystem or pathway that their identifiers have in BiGG, VMH, KEGG or MetaCyc, so a group may be only a fragment of its pathway.

1. Acetyl CoA C acyltransferase  decanoyl CoA, EC 2.3.1.16
   Acetyl-CoA + Decanoyl CoA <-> 3-Oxododecanoyl-CoA + CoA  (cytosol)

2. Acetyl CoA C acyltransferase  dodecanoyl CoA
   Acetyl-CoA + Dodecanoyl CoA n C120CoA <-> 3-Oxotetradecanoyl-CoA + CoA  (cytosol)

3. Acyl CoA dehydrogenase  2 methylbutnoyl CoA, EC 1.3.99.2
   O2 + 2 2-Methylbutanoyl-CoA -> 2 H2O + 2 Trans-2-Methylbut-2-enoyl-CoA  (cytosol)
   Genes: WP_037161363.1

4. Acyl CoA dehydrogenase  decanoyl CoA, EC 1.1.1, 1.3.99.3
   NAD+ + Decanoyl CoA <-> Trans-Dec-2-enoyl-CoA + H+ + NADH  (cytosol)
   Genes: WP_037163957.1 or WP_081858603.1

5. Acyl CoA dehydrogenase  dodecanoyl CoA
   NAD+ + Dodecanoyl CoA n C120CoA <-> H+ + NADH + Trans Dodec 2 enoyl CoA  (cytosol)
   Genes: WP_037163957.1 or WP_081858603.1